# Polyketide sugar unit biosynthesis - Diaphorobacter sp. HDW4A
KEGG pathway dih00523
Organism: Diaphorobacter sp. HDW4A (Prokaryotes > Bacteria > Betaproteobacteria > Diaphorobacter)
Genes are placed on KEGG's reference pathway by orthology. The organism may not use every step.
Class: Metabolism > Metabolism of terpenoids and polyketides

dTDP-L-Rha biosynthesis, Glc-1P => dTDP-L-Rha (module M00793, complete in this genome)
Step 1: D-Glucose 1-phosphate => dTDP-glucose. dTTP + D-Glucose 1-phosphate <=> Diphosphate + dTDP-glucose (R02328, EC 2.7.7.24). Catalysed by glucose-1-phosphate thymidylyltransferase: rfbA (G7047_19560).
Step 2: dTDP-glucose => dTDP-4-oxo-6-deoxy-D-glucose. dTDP-glucose <=> dTDP-4-oxo-6-deoxy-D-glucose + H2O (R06513, EC 4.2.1.46). Catalysed by dTDP-glucose 4,6-dehydratase: rfbB (G7047_19570).
Step 3: dTDP-4-oxo-6-deoxy-D-glucose <=> dTDP-4-dehydro-beta-L-rhamnose (R06514, EC 5.1.3.13). Catalysed by dTDP-4-dehydrorhamnose 3,5-epimerase: G7047_16370, rfbC (G7047_19555).
Step 4: dTDP-4-dehydro-beta-L-rhamnose => dTDP-L-rhamnose. dTDP-L-rhamnose + NADP+ <=> dTDP-4-dehydro-beta-L-rhamnose + NADPH + H+ (R02777, EC 1.1.1.133). Catalysed by dTDP-4-dehydrorhamnose reductase: rfbD (G7047_19565).

Modules complete in this genome
  dTDP-L-Rha biosynthesis, Glc-1P => dTDP-L-Rha (M00793)
